UMP biosynthesis I in Microchloropsis gaditana
Subsystem of 16bestgem Nannochloropsis gaditana, a genome-scale metabolic model of Microchloropsis gaditana. It holds 6 reactions and 9 genes.

- 2 ATP + L-glutamine + hydrogencarbonate + H2O → L-glutamate + carbamoyl phosphate + 2 ADP + phosphate + 2 H+ in the cytosol. carbamoyl-phosphate synthase, encoded by (Naga_100008g37) or (Naga_100042g26) or (Naga_100020g58).
- L-aspartate + carbamoyl phosphate ⇌ H+ + N-carbamoyl-L-aspartate + phosphate in the cytosol. aspartate carbamoyltransferase, encoded by (Naga_100042g26) or (Naga_100008g37) or (Naga_100020g58).
- (S)-dihydroorotate + H2O ⇌ H+ + N-carbamoyl-L-aspartate in the cytosol. (S)-Dihydroorotate amidohydrolase, encoded by (Naga_100042g26) or (Naga_100008g37) or (Naga_100067g8) or (Naga_100142g3) or (Naga_100020g58).
- an electron-transfer quinone + (S)-dihydroorotate → an electron-transfer quinol + orotate in the cytosol. dihydoorotic acid dehydrogenase (quinone8), encoded by (Naga_100144g11) or (Naga_100115g19).
- orotidine 5'-phosphate + diphosphate ⇌ 5-phospho-α-D-ribose 1-diphosphate + orotate in the cytosol. Orotidine-5'-phosphate:pyrophosphate phosphoribosyltransferase, encoded by (Naga_100046g33) or (Naga_100232g8).
- H+ + orotidine 5'-phosphate → CO2 + UMP in the cytosol. orotidine-5-monophosphate decarboxylase and orotate phosphoribosyl, encoded by (Naga_100046g33) or (Naga_100232g8).